DTDP-L-rhamnose biosynthesis in endosymbiont of Ridgeia piscesae

Class: Carbohydrate biosynthesis. Proteins placed by automatic annotation (unreviewed entries).

Member: dTDP-4-dehydrorhamnose 3,5-epimerase (EC 5.1.3.13). Genes: Ga0074115_12522 (A0A0T5Z2E7)
  dTDP-4-dehydro-6-deoxy-alpha-D-glucose = dTDP-4-dehydro-beta-L-rhamnose [RHEA:16969]
Member: dTDP-4-dehydrorhamnose reductase (EC 1.1.1.133). Genes: Ga0074115_12523 (A0A0T5Z2Z6)
  dTDP-beta-L-rhamnose + NADP(+) = dTDP-4-dehydro-beta-L-rhamnose + NADPH + H(+) [RHEA:21796]
